MapMan bin: Protein biosynthesis > ribosome biogenesis > rRNA biosynthesis > ITS1 rRNA removal > pre-rRNA processing endonuclease (NOB1)
Species: Glycine max
Database: MapMan bin assignment (PLAZA 5.0)
Identifier: 17.1.1.8.3
Parent bin: Protein biosynthesis > ribosome biogenesis > rRNA biosynthesis > ITS1 rRNA removal

Genes assigned to this bin (2):
- LOC100785714 (RNA-binding NOB1-like protein)
- LOC100800291 (RNA-binding NOB1-like protein)
